Fatty acid beta-oxidation in Vulgatibacter incomptus

Class: Lipid metabolism. Proteins placed by automatic annotation (unreviewed entries).

Member: 3-hydroxyacyl-CoA dehydrogenase (EC 1.1.1.35). Genes: AKJ08_2751 (A0A0K1PGW8)
  a (3S)-3-hydroxyacyl-CoA + NAD(+) = a 3-oxoacyl-CoA + NADH + H(+) [RHEA:22432]
